Entner-Doudoroff pathway in Sphingorhabdus pulchriflava

Class: Carbohydrate metabolism. Proteins placed by automatic annotation (unreviewed entries).

Member: phosphogluconate dehydratase (EC 4.2.1.12). Genes: edd (DXH95_02115, A0A371BF72)
  6-phospho-D-gluconate = 2-dehydro-3-deoxy-6-phospho-D-gluconate + H2O [RHEA:17277]
